A KEGG organism pathway
Organism: Solibacillus silvestris StLB046 (Prokaryotes > Bacteria > Bacilli > Solibacillus)
Genes are placed on KEGG's reference pathway by orthology. The organism may not use every step.

[Reactions]
- di-trans,poly-cis-Undecaprenyl diphosphate => di-trans,poly-cis-Undecaprenyl phosphate. di-trans,poly-cis-Undecaprenyl diphosphate + H2O <=> di-trans,poly-cis-Undecaprenyl phosphate + Orthophosphate (R05627, EC 3.6.1.27). Catalysed by undecaprenyl-diphosphatase: SSIL_3498, SSIL_3581; undecaprenyl-diphosphatase: SSIL_0377.
- N-Acetyl-alpha-D-glucosaminyl-diphospho-ditrans,octacis-undecaprenol + UDP-N-acetyl-D-mannosamine => N-Acetyl-beta-D-mannosaminyl-(1->4)-N-acetyl-alpha-D-glucosaminyl-diphospho-ditrans,octacis-undecaprenol. UDP-N-acetyl-D-mannosamine + N-Acetyl-alpha-D-glucosaminyl-diphospho-ditrans,octacis-undecaprenol <=> N-Acetyl-beta-D-mannosaminyl-(1->4)-N-acetyl-alpha-D-glucosaminyl-diphospho-ditrans,octacis-undecaprenol + UDP (R06129, EC 2.4.1.187). Catalysed by N-acetylglucosaminyldiphosphoundecaprenol N-acetyl-beta-D-mannosaminyltransferase: tagA (SSIL_3350).
- Phosphatidylglycerol + Glc2-DAG => GroP-Glc2DAG. Phosphatidylglycerol + Glc2-DAG <=> 1,2-Diacyl-sn-glycerol + GroP-Glc2DAG (R12900, EC 2.7.8.20). Catalysed by lipoteichoic acid synthase: yqgS (SSIL_1624), SSIL_2634.
- Phosphatidylglycerol + GroP-Glc2DAG => Polyglycerolphosphate lipoteichoic acid. n Phosphatidylglycerol + GroP-Glc2DAG <=> n 1,2-Diacyl-sn-glycerol + Polyglycerolphosphate lipoteichoic acid (R12901). Catalysed by lipoteichoic acid synthase: yqgS, SSIL_2634.
- Phosphatidylglycerol + GroP-Gal-Glc-DAG => Polyglycerolphosphate lipoteichoic acid. n Phosphatidylglycerol + GroP-Gal-Glc-DAG <=> n 1,2-Diacyl-sn-glycerol + Polyglycerolphosphate lipoteichoic acid (R12813). Catalysed by lipoteichoic acid synthase: yqgS, SSIL_2634.

[Other genes on the map]
- SSIL_3297: transcriptional regulator [K01005; EC 2.7.8.-]

This pathway is Teichoic acid biosynthesis - Solibacillus silvestris StLB046.
KEGG pathway siv00552
Class: Metabolism > Glycan biosynthesis and metabolism
